Putrescine degradation in Salmonella enterica subsp. enterica serovar Typhimurium str. SL1344

Class: Amine and polyamine degradation. Proteins placed by automatic annotation (unreviewed entries).

Sub-pathway: 4-aminobutanal from putrescine (transaminase route)
Step 1 of 1: diamine transaminase (EC 2.6.1.29); putrescine--2-oxoglutarate transaminase (EC 2.6.1.82). Genes: oat (SL1344_3191, A0A0H3NI34)
  an alkane-alpha,omega-diamine + 2-oxoglutarate = an omega-aminoaldehyde + L-glutamate [RHEA:18217]
  putrescine + 2-oxoglutarate = 1-pyrroline + L-glutamate + H2O [RHEA:12268]
  cadaverine + 2-oxoglutarate = 5-aminopentanal + L-glutamate [RHEA:61624]

Sub-pathway: 4-aminobutanoate from 4-aminobutanal
Step 1 of 1: aminobutyraldehyde dehydrogenase (EC 1.2.1.19). Genes: ydcW (SL1344_1528, A0A0H3NBS8)
  4-aminobutanal + NAD(+) + H2O = 4-aminobutanoate + NADH + 2 H(+) [RHEA:19105]
  5-aminopentanal + NAD(+) + H2O = 5-aminopentanoate + NADH + 2 H(+) [RHEA:61632]
